A KEGG organism pathway
Organism: Chlamydia felis Fe/C-56 (Prokaryotes > Bacteria > Chlamydiota > Chlamydia)
Derived from the reference map by orthology, which does not show that the pathway is active here.

Reaction sequence 1:
1. L-Glutamate => L-Glutamyl-tRNA(Glu). tRNA(Glu) + L-Glutamate + ATP <=> L-Glutamyl-tRNA(Glu) + Diphosphate + AMP (R05578, EC 6.1.1.17). Catalysed by glutamyl-tRNA synthetase: gltX (CF0824).
2. L-Glutamyl-tRNA(Glu) => (S)-4-Amino-5-oxopentanoate. L-Glutamyl-tRNA(Glu) + NADPH + H+ <=> (S)-4-Amino-5-oxopentanoate + tRNA(Glu) + NADP+ (R04109, EC 1.2.1.70). Catalysed by glutamyl-tRNA reductase: hemA (CF0977).
3. (S)-4-Amino-5-oxopentanoate => 5-Aminolevulinate. 5-Aminolevulinate <=> (S)-4-Amino-5-oxopentanoate (R02272, EC 5.4.3.8). Catalysed by glutamate-1-semialdehyde 2,1-aminomutase: gsa (CF0374).
4. 5-Aminolevulinate => Porphobilinogen. 2 5-Aminolevulinate <=> Porphobilinogen + 2 H2O (R00036, EC 4.2.1.24). Catalysed by porphobilinogen synthase: hemB (CF1005).
5. Porphobilinogen => Hydroxymethylbilane. 4 Porphobilinogen + H2O <=> Hydroxymethylbilane + 4 Ammonia (R00084, EC 2.5.1.61). Catalysed by hydroxymethylbilane synthase: hemC (CF0666).
6. Hydroxymethylbilane => Uroporphyrinogen III. Hydroxymethylbilane <=> Uroporphyrinogen III + H2O (R03165, EC 4.2.1.75). Catalysed by uroporphyrinogen-III synthase: CF0783 (BAE81555.1).
7. Uroporphyrinogen III => Coproporphyrinogen III. Uroporphyrinogen III <=> Coproporphyrinogen III + 4 CO2 (R03197, EC 4.1.1.37). Catalysed by uroporphyrinogen decarboxylase: hemE (CF0138).
8. Coproporphyrinogen III => Protoporphyrinogen IX. Coproporphyrinogen III + 2 S-Adenosyl-L-methionine <=> Protoporphyrinogen IX + 2 CO2 + 2 L-Methionine + 2 5'-Deoxyadenosine (R06895, EC 1.3.98.3). Catalysed by oxygen-independent coproporphyrinogen III oxidase: hemN1 (CF0137).
9. Protoporphyrinogen IX => Protoporphyrin. Protoporphyrinogen IX + 3 Oxygen <=> Protoporphyrin + 3 Hydrogen peroxide (R03222, EC 1.3.3.4). Catalysed by protoporphyrinogen/coproporphyrinogen III oxidase: hemY (CF0136).
10. Protoporphyrin => Heme. Protoporphyrin + Fe2+ <=> Heme + 2 H+ (R00310, EC 4.98.1.1). Catalysed by protoporphyrin/coproporphyrin ferrochelatase: hemZ (CF0869).

Reaction sequence 2 (genes listed for only part of it):
1. L-Glutamyl-tRNA(Glu) => (S)-4-Amino-5-oxopentanoate. Reaction R04109 (hemA), as in step 2 of reaction sequence 1.
2. (S)-4-Amino-5-oxopentanoate => 5-Aminolevulinate. Reaction R02272 (gsa), as in step 3 of reaction sequence 1.
3. 5-Aminolevulinate => Porphobilinogen. Reaction R00036 (hemB), as in step 4 of reaction sequence 1.
4. Porphobilinogen => Hydroxymethylbilane. Reaction R00084 (hemC), as in step 5 of reaction sequence 1.
5. Hydroxymethylbilane => Uroporphyrinogen III. Reaction R03165 (CF0783), as in step 6 of reaction sequence 1.
6. Uroporphyrinogen III => Coproporphyrinogen III. Reaction R03197 (hemE), as in step 7 of reaction sequence 1.
7. Coproporphyrinogen III => Coproporphyrin III. Coproporphyrinogen III + 3 Oxygen <=> Coproporphyrin III + 3 Hydrogen peroxide (R04178, EC 1.3.3.15). Catalysed by protoporphyrinogen/coproporphyrinogen III oxidase: hemY.
8. Coproporphyrin III => Fe-coproporphyrin III. Fe-coproporphyrin III + 2 H+ <=> Coproporphyrin III + Fe2+ (R11329, EC 4.99.1.9). Catalysed by protoporphyrin/coproporphyrin ferrochelatase: hemZ.
9. Fe-coproporphyrin III => Heme. Reaction R11522. No gene is listed for this step.

Further reactions:
* Uroporphyrinogen I => Coproporphyrinogen I. Uroporphyrinogen I <=> Coproporphyrinogen I + 4 CO2 (R04972, EC 4.1.1.37). Catalysed by uroporphyrinogen decarboxylase: hemE.

The pathway described above: Porphyrin metabolism - Chlamydia felis Fe/C-56
KEGG pathway cfe00860
Class: Metabolism > Metabolism of cofactors and vitamins

Porphyrins are a group of chemical compounds with the backbone ring structure consisting of four linked pyrrole units. Metal complexes of porphyrins, as well as those of corrinoids with the one-carbon shorter ring structure, play important biological roles. They include iron-containing heme, magnesium-containing chlorophyll, nickel-containing coenzyme F430 and cobalt-containing cobamide (such as vitamin B12 coenzyme) as shown in this map.

Modules complete in this genome:
* Heme biosynthesis, plants and bacteria, glutamate => heme (M00121)
